Protein biosynthesis > translation initiation > Pre-Initiation Complex (PIC) module
Ananas comosus, MapMan bin assignment (PLAZA 5.0)

Identifier: 17.4.1
Parent bin: Protein biosynthesis > translation initiation
Child terms with annotated genes: Protein biosynthesis > translation initiation > Pre-Initiation Complex (PIC) module > eIF1 PIC assembly factor activity (4); Protein biosynthesis > translation initiation > Pre-Initiation Complex (PIC) module > eIF2 Met-tRNA binding factor activity (17); Protein biosynthesis > translation initiation > Pre-Initiation Complex (PIC) module > eIF3 mRNA-to-PIC binding complex (16)

Protein biosynthesis > translation initiation > Pre-Initiation Complex (PIC) module > eIF1 PIC assembly factor activity (4):
Aco007419, LOC109710999, LOC109713159, LOC109715901

Protein biosynthesis > translation initiation > Pre-Initiation Complex (PIC) module > eIF2 Met-tRNA binding factor activity (17):
- Aco003982
- Aco004445
- Aco006968
- Aco008052
- Aco009515
- Aco010162
- Aco010794
- Aco013503
- Aco018670
- Aco027115
- Aco028076
- Aco029779
- LOC109716274 (eukaryotic translation initiation factor 2 subunit alpha homolog)
- LOC109723905 (eukaryotic translation initiation factor 2 subunit beta)
- LOC109724104 (eukaryotic translation initiation factor 2 subunit gamma-like)
- LOC109727068 (eukaryotic translation initiation factor 5-like)
- LOC109727323 (ABC transporter F family member 3)

Protein biosynthesis > translation initiation > Pre-Initiation Complex (PIC) module > eIF3 mRNA-to-PIC binding complex (16):
Aco000619, Aco003243, Aco003992, Aco010783, Aco015120, Aco016097, Aco018839, Aco023822, LOC109713098, LOC109717456, LOC109721823, LOC109724919, LOC109725779, LOC109726799, LOC109727905, LOC109728448
